Organism: Lolium perenne
Source: MapMan bin assignment (PLAZA 5.0)

Genes assigned to this bin (1):
- V3.Lp_chr5_0G9820

MapMan bin: Cell wall organisation > cellulose > cellulose synthase complex (CSC) > microtubule-dependent CSC insertion > matrix polysaccharide-trafficking kinesin (FRA)
Identifier: 21.1.1.4.4
Parent bin: Cell wall organisation > cellulose > cellulose synthase complex (CSC) > microtubule-dependent CSC insertion
